L-alanine degradation via transaminase pathway in Oryza glumipatula

Class: Amino-acid degradation. Proteins placed by automatic annotation (unreviewed entries).

Sub-pathway: pyruvate from L-alanine
Step 1 of 1: alanine transaminase (EC 2.6.1.2). Genes: OGLUM07G22220 (A0A0E0AMQ4), OGLUM10G08390 (A0A0E0B9Z7)
  L-alanine + 2-oxoglutarate = pyruvate + L-glutamate [RHEA:19453]
Step 1 of 1: alanine--glyoxylate transaminase (EC 2.6.1.44); glycine transaminase (EC 2.6.1.4). Genes: OGLUM07G00600 (A0A0E0AF25)
  glyoxylate + L-alanine = glycine + pyruvate [RHEA:24248]
  glycine + 2-oxoglutarate = glyoxylate + L-glutamate [RHEA:14089]

Not placed at a step:
Other members. Genes: OGLUM03G06120 (A0A0D9Z316), OGLUM09G11750 (A0A0E0B3C5)
